Gluconeogenesis in Candidatus Aquarickettsia rohweri

Class: Carbohydrate biosynthesis. Proteins placed by automatic annotation (unreviewed entries).

Member: triose-phosphate isomerase (EC 5.3.1.1). Genes: tpiA (EIC27_03350, A0A429XLF8)
  D-glyceraldehyde 3-phosphate = dihydroxyacetone phosphate [RHEA:18585]
